N(7)-methylguanine-tRNA biosynthesis in Micromonospora haikouensis

Class: tRNA modification. Proteins placed by automatic annotation (unreviewed entries).

Member: tRNA (guanine(46)-N(7))-methyltransferase (EC 2.1.1.33). Genes: trmB (TK50_12115, A0A0D0X978)
  guanosine(46) in tRNA + S-adenosyl-L-methionine = N(7)-methylguanosine(46) in tRNA + S-adenosyl-L-homocysteine [RHEA:42708]
